Pathway: Amino sugar and nucleotide sugar metabolism - Pseudonaja textilis (eastern brown snake)
KEGG pathway ptex00520
Organism: Pseudonaja textilis (eastern brown snake) (Eukaryotes > Animals > Reptiles > Squamata)
Derived from the reference map by orthology, which does not show that the pathway is active here.
Class: Metabolism > Carbohydrate metabolism

UDP-GlcNAc biosynthesis, eukaryotes, Fru-6P => UDP-GlcNAc (module M00892, complete in this genome)
1) D-Fructose 6-phosphate => D-Glucosamine 6-phosphate. L-Glutamine + D-Fructose 6-phosphate <=> L-Glutamate + D-Glucosamine 6-phosphate (R00768, EC 2.6.1.16). Catalysed by glutamine---fructose-6-phosphate transaminase (isomerizing): GFPT2 (113433785), GFPT1 (113445846).
2) D-Glucosamine 6-phosphate => N-Acetyl-D-glucosamine 6-phosphate. Acetyl-CoA + D-Glucosamine 6-phosphate <=> CoA + N-Acetyl-D-glucosamine 6-phosphate (R02058, EC 2.3.1.4). Catalysed by glucosamine-phosphate N-acetyltransferase: GNPNAT1 (113435134).
3) N-Acetyl-D-glucosamine 6-phosphate <=> N-Acetyl-alpha-D-glucosamine 1-phosphate (R08193, EC 5.4.2.3). Catalysed by phosphoacetylglucosamine mutase: PGM3 (113455417).
4) N-Acetyl-alpha-D-glucosamine 1-phosphate => UDP-N-acetyl-alpha-D-glucosamine. UTP + N-Acetyl-alpha-D-glucosamine 1-phosphate <=> Diphosphate + UDP-N-acetyl-alpha-D-glucosamine (R00416, EC 2.7.7.23). Catalysed by UDP-N-acetylglucosamine/UDP-N-acetylgalactosamine diphosphorylase: UAP1 (113438136), UAP1L1 (113443866).

UDP-Glc biosynthesis, Glc => UDP-Glc (module M00549, complete in this genome)
1) alpha-D-Glucose => alpha-D-Glucose 6-phosphate. ATP + alpha-D-Glucose <=> ADP + alpha-D-Glucose 6-phosphate (R01786, EC 2.7.1.1, 2.7.1.2). Catalysed by hexokinase: HK1 (113444691), 113444692, 113445888, HK3 (113449956); glucokinase: GCK (113447689).
2) alpha-D-Glucose 6-phosphate <=> D-Glucose 1-phosphate. D-Glucose 1-phosphate <=> alpha-D-Glucose 6-phosphate (R00959, EC 5.4.2.2). Catalysed by phosphoglucomutase: 113447947, 113447996; phosphoglucomutase / phosphopentomutase: PGM2 (113435794).
3) D-Glucose 1-phosphate <=> UDP-glucose. UTP + D-Glucose 1-phosphate <=> Diphosphate + UDP-glucose (R00289, EC 2.7.7.9). Catalysed by UTP--glucose-1-phosphate uridylyltransferase: UGP2 (113444234).

GDP-Man biosynthesis, Man => GDP-Man (module M01015, complete in this genome)
1) D-Mannose => D-Mannose 6-phosphate. ATP + D-Mannose <=> ADP + D-Mannose 6-phosphate (R01326, EC 2.7.1.1). Catalysed by hexokinase: HK1, 113444692, 113445888, HK3.
2) D-Mannose 6-phosphate <=> D-Mannose 1-phosphate (R01818, EC 5.4.2.8). Catalysed by phosphomannomutase: PMM1 (113436739), PMM2 (113438631).
3) D-Mannose 1-phosphate <=> GDP-mannose. GTP + D-Mannose 1-phosphate <=> Diphosphate + GDP-mannose (R00885, EC 2.7.7.13). Catalysed by mannose-1-phosphate guanylyltransferase: GMPPA (113441064), GMPPB (113454477).

GDP-L-Fuc biosynthesis, L-Fuc => GDP-L-Fuc (module M01001, complete in this genome)
1) L-Fucose => L-Fucose 1-phosphate. ATP + L-Fucose <=> ADP + L-Fucose 1-phosphate (R03161, EC 2.7.1.52). Catalysed by fucokinase: FCSK (113445250).
2) L-Fucose 1-phosphate <=> GDP-L-fucose. GTP + L-Fucose 1-phosphate <=> Diphosphate + GDP-L-fucose (R01951, EC 2.7.7.30). Catalysed by fucose-1-phosphate guanylyltransferase: FPGT (113436048).

UDP-Xyl/L-Ara biosynthesis, UDP-Glc => UDP-Xyl => UDP-L-Ala (module M00997, partly present)
1) UDP-glucose => UDP-glucuronate. UDP-glucose + H2O + 2 NAD+ <=> UDP-glucuronate + 2 NADH + 2 H+ (R00286, EC 1.1.1.22). Catalysed by UDPglucose 6-dehydrogenase: UGDH (113435785).
2) UDP-glucuronate => UDP-D-xylose. UDP-glucuronate <=> UDP-D-xylose + CO2 (R01384, EC 4.1.1.35). Catalysed by UDP-glucuronate decarboxylase: UXS1 (113440768).
3) UDP-D-xylose <=> UDP-L-arabinose. Reaction R01473. No gene is listed for this step.

Further reactions
- N-Acetyl-alpha-D-galactosamine 1-phosphate <=> UDP-N-acetyl-D-galactosamine. UTP + N-Acetyl-alpha-D-galactosamine 1-phosphate <=> Diphosphate + UDP-N-acetyl-D-galactosamine (R10183, EC 2.7.7.83). Catalysed by UDP-N-acetylglucosamine/UDP-N-acetylgalactosamine diphosphorylase: UAP1, UAP1L1.
- N-Acetyl-D-glucosamine => N-Acetyl-D-glucosamine 6-phosphate. ATP + N-Acetyl-D-glucosamine <=> ADP + N-Acetyl-D-glucosamine 6-phosphate (R01201, EC 2.7.1.59). Catalysed by N-acetylglucosamine kinase: NAGK (113451276).
- D-Fructose 6-phosphate <=> D-Mannose 6-phosphate. D-Mannose 6-phosphate <=> D-Fructose 6-phosphate (R00772, EC 5.3.1.8). Catalysed by mannose-6-phosphate isomerase: MPI (113442228).
- alpha-D-Galactose => alpha-D-Galactose 1-phosphate. ATP + alpha-D-Galactose <=> ADP + alpha-D-Galactose 1-phosphate (R01092, EC 2.7.1.6). Catalysed by galactokinase: GALK1 (113437153).
- UDP-glucose <=> UDP-alpha-D-galactose (R00291, EC 5.1.3.2). Catalysed by UDP-glucose 4-epimerase: GALE (113437565).
- D-Glucosamine 6-phosphate => D-Fructose 6-phosphate. D-Glucosamine 6-phosphate + H2O <=> D-Fructose 6-phosphate + Ammonia (R00765, EC 3.5.99.6). Catalysed by glucosamine-6-phosphate deaminase: GNPDA1 (113433720), GNPDA2 (113435769).
- Chitin => N-Acetyl-D-glucosamine. Chitin + H2O <=> N-Acetyl-D-glucosamine + Chitin (R01206, EC 3.2.1.14). Catalysed by chitinase: 113446105, 113446120.
- N-Acetyl-D-glucosamine <=> N-Acetyl-D-mannosamine (R01207, EC 5.1.3.8). Catalysed by N-acylglucosamine 2-epimerase: RENBP (113443293).
- N-Acetyl-D-mannosamine => N-Acetyl-D-mannosamine 6-phosphate. ATP + N-Acetyl-D-mannosamine <=> ADP + N-Acetyl-D-mannosamine 6-phosphate (R02705, EC 2.7.1.60). Catalysed by bifunctional UDP-N-acetylglucosamine 2-epimerase / N-acetylmannosamine kinase: GNE (113444130).
- N-Acetyl-D-glucosamine 6-phosphate => D-Glucosamine 6-phosphate. N-Acetyl-D-glucosamine 6-phosphate + H2O <=> D-Glucosamine 6-phosphate + Acetate (R02059, EC 3.5.1.25). Catalysed by N-acetylglucosamine-6-phosphate deacetylase: AMDHD2 (113438699).
- D-Glucosamine => D-Glucosamine 6-phosphate. ATP + D-Glucosamine <=> ADP + D-Glucosamine 6-phosphate (R01961, EC 2.7.1.1). Catalysed by hexokinase: HK1, 113444692, 113445888, HK3.
- Chitin => Chitobiose. Chitin + H2O <=> Chitobiose + Chitin (R02334, EC 3.2.1.14). Catalysed by chitinase: 113446105, 113446120.
- Chitobiose => N-Acetyl-D-glucosamine. Chitobiose + H2O <=> 2 N-Acetyl-D-glucosamine (R00022, EC 3.2.1.52). Catalysed by hexosaminidase: HEXB (113444992), HEXA (113442261).
- alpha-D-Glucose 6-phosphate <=> beta-D-Fructose 6-phosphate (R02740, EC 5.3.1.9). Catalysed by glucose-6-phosphate isomerase: 113452500, GPI (113452502).
- alpha-D-Glucose 6-phosphate <=> D-Fructose 6-phosphate (R13199, EC 5.3.1.9). Catalysed by glucose-6-phosphate isomerase: 113452500, GPI.
- GDP-L-fucose <=> GDP-4-dehydro-6-deoxy-D-mannose. GDP-L-fucose + NADP+ <=> GDP-4-dehydro-6-deoxy-D-mannose + NADPH + H+ (R05692, EC 1.1.1.271). Catalysed by GDP-L-fucose synthase: GFUS (113446395).
- D-Fructose => D-Fructose 6-phosphate. ATP + D-Fructose <=> ADP + D-Fructose 6-phosphate (R00760, EC 2.7.1.1). Catalysed by hexokinase: HK1, 113444692, 113445888, HK3.
- N-Acetyl-D-galactosamine => N-Acetyl-alpha-D-galactosamine 1-phosphate. N-Acetyl-D-galactosamine + ATP <=> N-Acetyl-alpha-D-galactosamine 1-phosphate + ADP (R08967, EC 2.7.1.157). Catalysed by N-acetylgalactosamine kinase: GALK2 (113442344).

Other genes on the map
- NANS (113444069): sialic acid synthase [K05304; EC 2.5.1.56, 2.5.1.57, 2.5.1.132]
- NANP (113433133): N-acylneuraminate-9-phosphatase [K01097; EC 3.1.3.29]
- NPL (113438072): N-acetylneuraminate lyase [K01639; EC 4.1.3.3]
- CMAS (113441957): N-acylneuraminate cytidylyltransferase [K21749; EC 2.7.7.43, 2.7.7.92]
- CYB5R2 (113439787): NADH-cytochrome b5 reductase 2 isoform X1 [K00326; EC 1.6.2.2]
- CYB5R5 (113440627): NADH-cytochrome b5 reductase-like isoform X1 [K00326; EC 1.6.2.2]
- 113436554: NADH-cytochrome b5 reductase 3-like [K00326; EC 1.6.2.2]
- CYB5R4 (113455412): cytochrome b5 reductase 4 isoform X1 [K00326; EC 1.6.2.2]
- GMDS (113445747): GDP-mannose 4,6 dehydratase isoform X1 [K01711; EC 4.2.1.47]

Compounds on the reference map, across all species
UDP-glucose; D-Glucose; UDP-N-acetyl-alpha-D-glucosamine; UDP-alpha-D-galactose; D-Fructose 6-phosphate; D-Fructose; GDP-mannose; D-Glucose 1-phosphate; CMP-N-acetylneuraminate; N-Acetyl-D-glucosamine; D-Mannose; UDP-glucuronate; D-Xylose; UDP-D-xylose; D-Glucuronate; UDP-N-acetyl-D-galactosamine; D-Arabinose; L-Arabinose; alpha-D-Glucose; N-Acetylneuraminate; D-Mannose 6-phosphate; GDP-L-fucose; D-Glucosamine; D-Galacturonate; D-Glucosamine 6-phosphate; N-Acetyl-D-glucosamine 6-phosphate; GDP-glucose; alpha-D-Galactose 1-phosphate; Chitin; ADP-glucose; CDP-glucose; UDP-D-galacturonate; D-Mannose 1-phosphate; N-Acetyl-D-mannosamine; alpha-D-Glucose 6-phosphate; Pectin; Chitosan; UDP-L-arabinose; GDP-D-mannuronate; alpha-D-Galactose; Ferricytochrome b5; Ferrocytochrome b5; L-Fucose; UDP-N-acetylmuramate; N-Acetyl-D-galactosamine; UDP-N-acetyl-D-mannosamine; CDP-4-dehydro-6-deoxy-D-glucose; GDP-4-dehydro-6-deoxy-D-mannose; UDP-apiose; Chitobiose; CDP-abequose; UDP-L-rhamnose; GDP-L-galactose; 1,4-beta-D-Xylan; Arabinan; N-Acetylmuramate; GDP-6-deoxy-D-talose; L-Fucose 1-phosphate; GDP-6-deoxy-D-mannose; N-Glycoloyl-neuraminate; CDP-3,6-dideoxy-D-glucose; CDP-3,6-dideoxy-D-mannose; CMP-N-glycoloylneuraminate; UDP-alpha-D-galactofuranose; beta-L-Arabinose 1-phosphate; 1-Phospho-alpha-D-galacturonate; UDP-4-dehydro-6-deoxy-D-glucose; N-Acetyl-D-mannosamine 6-phosphate; CDP-4-dehydro-3,6-dideoxy-D-glucose; N-Acetyl-alpha-D-glucosamine 1-phosphate; UDP-N-acetyl-2-amino-2-deoxy-D-glucuronate; UDP-2-acetamido-4-dehydro-2,6-dideoxyglucose; UDP-2-acetamido-4-amino-2,4,6-trideoxy-alpha-D-glucose; UDP-N-acetyl-3-(1-carboxyvinyl)-D-glucosamine; D-Glucuronate 1-phosphate; D-Glucosaminide; alpha-D-Glucosamine 1-phosphate; UDP-N-acetyl-D-mannosaminouronate; N-Acetylneuraminate 9-phosphate; D-Galactosamine 6-phosphate; UDP-6-sulfoquinovose; UDP-N-acetyl-D-galactosaminuronic acid; GDP-L-gulose; UDP-L-Ara4N; UDP-L-Ara4FN; UDP-L-Ara4O; Undecaprenyl phosphate alpha-L-Ara4FN; Undecaprenyl phosphate alpha-L-Ara4N; alpha-D-Arabinopyranose 1-phosphate; N-Acetylmuramic acid 6-phosphate; GDP-D-arabinopyranose; CDP-4-dehydro-3,6-dideoxy-D-glucose epimer; CDP-ascarylose; UDP-4-keto-rhamnose; N-Acetyl-alpha-D-galactosamine 1-phosphate; UDP-L-arabinofuranose; UDP-2,3-diacetamido-2,3-dideoxy-alpha-D-glucuronate; UDP-2,3-diacetamido-2,3-dideoxy-alpha-D-mannuronate; 1,6-Anhydro-N-acetyl-beta-muramate; UDP-2-acetamido-2,6-dideoxy-beta-L-arabino-hexos-4-ulose; UDP-4-amino-4,6-dideoxy-N-acetyl-beta-L-altrosamine; UDP-2,4-bis(acetamido)-2,4,6-trideoxy-beta-L-altropyranose; 2,4-Bis(acetamido)-2,4,6-trideoxy-beta-L-altropyranose; Pseudaminic acid; CMP-pseudaminic acid; UDP-N,N'-diacetylbacillosamine; UDP-2-acetamido-3-amino-2,3-dideoxy-alpha-D-glucuronate; UDP-2-acetamido-2-deoxy-alpha-D-ribo-hex-3-uluronate; N,N'-Diacetyllegionaminate; CMP-N,N'-diacetyllegionaminate; 2,4-Diacetamido-2,4,6-trideoxy-D-mannopyranose; GDP-4-amino-4,6-dideoxy-alpha-D-mannose; GDP-4-acetamido-4,6-dideoxy-alpha-D-mannose; 3-Deoxy-D-glycero-D-galacto-non-2-ulopyranosonate; N-Acetylmuramic acid alpha-1-phosphate; 3-Deoxy-D-glycero-D-galacto-non-2-ulopyranosonate 9-phosphate; CMP-3-deoxy-D-glycero-D-galacto-non-2-ulopyranosonate; alpha-D-Galactosamine 1-phosphate

Modules complete in this genome
- UDP-Glc biosynthesis, Glc => UDP-Glc (M00549)
- UDP-GlcNAc biosynthesis, eukaryotes, Fru-6P => UDP-GlcNAc (M00892)
- UDP-GlcNAc biosynthesis, GlcNAc => UDP-GlcNAc (M01003)
- GDP-Man biosynthesis, Man => GDP-Man (M01015)
- GDP-L-Fuc biosynthesis, L-Fuc => GDP-L-Fuc (M01001)
- GDP-Man biosynthesis, Fru-6P => GDP-Man (M01000)

Related pathways
- Glycolysis / Gluconeogenesis; Pentose and glucuronate interconversions; Fructose and mannose metabolism; Galactose metabolism; Ascorbate and aldarate metabolism; Starch and sucrose metabolism; N-Glycan biosynthesis; Neomycin, kanamycin and gentamicin biosynthesis
